Organism: Helianthus annuus
Source: SunflowerCyc enzyme list, placed on PMN pathways by enzyme name (computationally predicted pathway/genome database)

Steps:
1. uroporphyrinogen-III + 4 H+ => coproporphyrinogen III + 4 CO2 (EC 4.1.1.37)
   enzyme: uroporphyrinogen decarboxylase, encoded by HanXRQChr14g0460221, HanXRQChr17g0534531
2. coproporphyrinogen III + dioxygen + 2 H+ => protoporphyrinogen IX + 2 CO2 + 2 H2O (EC 1.3.3.3)
   enzyme: coproporphyrinogen III oxidase, encoded by HanXRQChr03g0090181, HanXRQChr11g0343191, HanXRQChr08g0215991
3. protoporphyrinogen IX + 3 dioxygen => protoporphyrin IX + 3 hydrogen peroxide (EC 1.3.3.4)
   enzyme: protoporphyrinogen oxidase, encoded by HanXRQChr07g0185961, HanXRQChr07g0185771, HanXRQChr09g0256071, HanXRQChr12g0386091, HanXRQChr17g0551201, HanXRQChr10g0286481
4. ATP + protoporphyrin IX + Mg2+ + H2O => 3 H+ + Mg-protoporphyrin + phosphate + ADP (EC 6.6.1.1)
   enzyme: magnesium chelatase, encoded by HanXRQChr10g0288781, HanXRQChr10g0296641, HanXRQChr14g0453731, HanXRQChr17g0556041, HanXRQChr06g0176621, HanXRQChr11g0327161
5. S-adenosyl-L-methionine + Mg-protoporphyrin => S-adenosyl-L-homocysteine + magnesium-protoporphyrin IX 13-monomethyl ester (EC 2.1.1.11)
   enzyme: S-adenosyl-L-methionine:Mg-protoporphyrin IX methyltransferase, encoded by HanXRQChr09g0273851, HanXRQChr11g0350211
6. magnesium-protoporphyrin IX 13-monomethyl ester + dioxygen + NADPH + H+ => 131-hydroxy-magnesium-protoporphyrin IX 13-monomethyl ester + NADP+ + H2O (EC 1.14.13.81)
   enzyme: magnesium-protoporphyrin-IX 13-monomethyl ester,NADPH:oxygen monooxygenase, encoded by HanXRQChr01g0013111, HanXRQChr10g0291961
7. 131-hydroxy-magnesium-protoporphyrin IX 13-monomethyl ester + NADPH + H+ + dioxygen => 131-oxo-magnesium-protoporphyrin IX 13-monomethyl ester + NADP+ + 2 H2O (EC 1.14.13.81)
   enzyme: 131-hydroxy-magnesium-protoporphyrin IX 13-monomethyl ester 13-dehydrogenase, encoded by HanXRQChr01g0013111, HanXRQChr10g0291961
8. 131-oxo-magnesium-protoporphyrin IX 13-monomethyl ester + dioxygen + NADPH => 3,8-divinyl protochlorophyllide a + NADP+ + 2 H2O (EC 1.14.13.81)
   enzyme: 131-oxo-magnesium-protoporphyrin IX 13-monomethyl ester dehydrogenase, encoded by HanXRQChr01g0013111, HanXRQChr10g0291961
9. 3,8-divinyl protochlorophyllide a + NADPH + H+ + hν => NADP+ + 3,8-divinyl chlorophyllide a (EC 1.3.1.33)
   no enzyme is linked to this step in the database

Genes (21): HanXRQChr14g0460221, HanXRQChr17g0534531, HanXRQChr03g0090181, HanXRQChr11g0343191, HanXRQChr08g0215991, HanXRQChr07g0185961, HanXRQChr07g0185771, HanXRQChr09g0256071, HanXRQChr12g0386091, HanXRQChr17g0551201, HanXRQChr10g0286481, HanXRQChr10g0288781, HanXRQChr10g0296641, HanXRQChr14g0453731, HanXRQChr17g0556041, HanXRQChr06g0176621, HanXRQChr11g0327161, HanXRQChr09g0273851, HanXRQChr11g0350211, HanXRQChr01g0013111, HanXRQChr10g0291961

The pathway described above is: 3,8-divinyl-chlorophyllide a biosynthesis I (aerobic, light-dependent)

Identifier: CHLOROPHYLL-SYN
Synonyms: light-dependent aerobic 3,8-divinyl-chlorophyllide a biosynthesis I; light-dependent aerobic chlorophyllide a biosynthesis I
Pathway class: Chlorophyllide a Biosynthesis
Linked pathways: chlorophyllide a -> chlorophyll a biosynthesis I; uroporphyrinogen-III -> tetrapyrrole biosynthesis I (from glutamate)
Evidence in the reference record: computational, experimental
References: PMID 1392602, 7889936, 20127142, 8616232

Summary (from the reference record of this pathway):
General Information: Chlorophyll is a green photosynthetic pigment found in photosynthetic plants, algae, and bacteria. Its name is derived from ancient Greek: chloros = green and phyllon = leaf. Chlorophyll absorbs mostly in the blue and, to a lesser extent, red portions of the electromagnetic spectrum, hence its intense green color. There are several variants of chlorophyll (for example, see chlorophyll cycle for the biosynthesis of chlorophyll b and bacteriochlorophyll a biosynthesis for the biosynthesis of bacteriochlorophyll a). T This pathway describes the formation of chlorophyllide a, an important intermediate in the biosynthesis of all chlorophylls. About This Pathway The biosynthetic pathway of chlorophylls begins with the condensation of eight molecules of 5-aminolevulinate (ALA, originating from L-glutamate) to uroporphyrinogen-III, the first cyclic tetrapyrrole (see tetrapyrrole biosynthesis I (from glutamate)). This compound is then sequentially converted to protoporphyrin IX, which is the branch-point intermediate to hemes and chlorophylls. The incorporation of Mg2+ into protoporphyrin IX occurs at the next step, resulting in the formation of Mg-protoporphyrin (MgP). A methyl transferase subsequently converts MgP into magnesium-protoporphyrin IX 13-monomethyl ester (MgPMME), which is the substrate for a cyclase reaction, involving molecular oxygen. The cyclase forms 3,8-divinyl protochlorophyllide a, an intermediate that contains a fifth ring (ring E), characteristic of all chlorophylls. Finally, a combined action by 3,8-divinyl protochlorophyllide a 8-vinyl-reductase (NADPH) and protochlorophyllide oxidoreductase results in the light-dependent formation of chlorophyllide a. This biosynthetic pathway, which occurs in all aerobic photosynthetic organisms, has been described through genetic analysis of bacterial mutants and in vitro reconstitution of individual reactions [PMID 9442890, 12242396, 14617630].
